FAD biosynthesis in Baumannia cicadellinicola str. Hc (Homalodisca coagulata)

Class: Cofactor biosynthesis. Proteins placed by automatic annotation (unreviewed entries).

Sub-pathway: FAD from FMN
Step 1 of 1: FAD synthase (EC 2.7.7.2); riboflavin kinase (EC 2.7.1.26). Genes: ribF (BCI_0555, Q1LST0)
  FMN + ATP + H(+) = FAD + diphosphate [RHEA:17237]
  riboflavin + ATP = FMN + ADP + H(+) [RHEA:14357]
